7-cyano-7-deazaguanine biosynthesis in Mediterraneibacter faecis

Class: Purine metabolism. Proteins placed by automatic annotation (unreviewed entries).

Member: 6-carboxytetrahydropterin synthase (EC 4.1.2.50). Genes: queD (GMD21_01430, A0A844KA93)
  7,8-dihydroneopterin 3'-triphosphate + H2O = 6-carboxy-5,6,7,8-tetrahydropterin + triphosphate + acetaldehyde + 2 H(+) [RHEA:27966]
Member: 7-carboxy-7-deazaguanine synthase (EC 4.3.99.3). Genes: queE (GMD21_01425, A0A844KA82)
  6-carboxy-5,6,7,8-tetrahydropterin + H(+) = 7-carboxy-7-carbaguanine + NH4(+) [RHEA:27974]
Member: 7-cyano-7-deazaguanine synthase (EC 6.3.4.20). Genes: queC (GMD21_01420, A0A844KA11)
  7-carboxy-7-carbaguanine + NH4(+) + 2 ATP = 7-cyano-7-carbaguanine + 2 AMP + 2 diphosphate + 2 H(+) [RHEA:27982]
